# Nucleotide excision repair - Lactococcus protaetiae
KEGG pathway lack03420
Organism: Lactococcus protaetiae (Prokaryotes > Bacteria > Bacilli > Lactococcus)
Derived from the reference map by orthology, which does not show that the pathway is active here.
Class: Genetic Information Processing > Replication and repair

[Genes]
* mfd (FLP15_02550): transcription-repair coupling factor [K03723; EC 5.6.2.4]
* uvrA (FLP15_12160): excinuclease ABC subunit UvrA [K03701]
* uvrB (FLP15_05455): excinuclease ABC subunit UvrB [K03702]
* pcrA (FLP15_08765): DNA helicase PcrA [K03657; EC 5.6.2.4]
* polA (FLP15_01350): DNA polymerase I [K02335; EC 2.7.7.7]
